AGORA2 Helicobacter pullorum MIT 98 5489: Glycerophospholipid metabolism (part 1 of 2)
Organism: Helicobacter pullorum MIT 98 5489
165 reactions and 13 genes.
Reactions are grouped by the subsystem they have in other AGORA2 strains.

- S-Adenosyl-L-homocysteine + H2O -> Adenine + S-Ribosyl-L-homocysteine in the cytoplasm. S-adenosylhomocysteine nucleosidase (EC 3.2.2.9), no gene assigned.
- 14-methyl-hexa-decanoyl-ACP + CoA <-> acyl carrier protein + fa12coa,Anteiso-C17:0 CoA Anteisoheptadecanoyl-CoA in the cytoplasm. 14-methyl-hexa-decanoyl-ACP[acyl-carrier-protein] transferase (EC 2.3.1.180), encoded by 537972.5.peg.1090.
- 2-methylbutanoyl-CoA(4-) + acyl carrier protein <-> 2-methylbutanoyl-ACP,2-methylbutyryl-ACP + CoA in the cytoplasm. 2-methylbutanoyl-CoA[acyl-carrier-protein] transferase (EC 2.3.1.180), encoded by 537972.5.peg.1090.
- 12-methyl-tetra-decanoyl-ACP + CoA <-> acyl carrier protein + fa4coa,Anteiso-C15:0 CoA Anteisopentadecanoyl-CoA in the cytoplasm. 12-methyl-tetra-decanoyl-ACP[acyl-carrier-protein] transferase (EC 2.3.1.180), encoded by 537972.5.peg.1090.
- acyl carrier protein + isobutyryl-CoA(4-) <-> 2-methylpropionyl-ACP,isobutyryl-ACP + CoA in the cytoplasm. 2-methylpropionyl-CoA[acyl-carrier-protein] transferase (EC 2.3.1.180), encoded by 537972.5.peg.1090.
- 14-methyl-pentadecanoyl-ACP + CoA <-> acyl carrier protein + fa6coa,Iso-C16:0 CoA Isohexadecanoyl-CoA in the cytoplasm. 14-methyl-pentadecanoyl-ACP[acyl-carrier-protein] transferase (EC 2.3.1.180), encoded by 537972.5.peg.1090.
- 15-methyl-hexa-decanoyl-ACP + CoA <-> acyl carrier protein + fa11coa, Iso-C17:0 CoA Isoheptadecanoyl-CoA in the cytoplasm. 15-methyl-hexa-decanoyl-ACP[acyl-carrier-protein] transferase (EC 2.3.1.180), encoded by 537972.5.peg.1090.
- 13-methyl-tetra-decanoyl-ACP + CoA <-> acyl carrier protein + fa3coa,Iso-C15:0 CoA Isopentadecanoyl-CoA in the cytoplasm. 13-methyl-tetra-decanoyl-ACP[acyl-carrier-protein] transferase (EC 2.3.1.180), encoded by 537972.5.peg.1090.
- 12-methyl-tridecanoyl-ACP + CoA <-> acyl carrier protein + fa1coa,Iso-C14:0 CoA Isotetradecanoyl-CoA in the cytoplasm. 12-methyl-tridecanoyl-ACP[acyl-carrier-protein] transferase (EC 2.3.1.180), encoded by 537972.5.peg.1090.
- acyl carrier protein + Isovaleryl-CoA <-> 3-methylbutanoyl-ACP,isovaleryl-ACP + CoA in the cytoplasm. 3-methylbutanoyl-CoA[acyl-carrier-protein] transferase (EC 2.3.1.180), encoded by 537972.5.peg.1090.
- CoA + Palmitoyl-ACP (n-C16:0ACP) <-> acyl carrier protein + Palmitoyl-CoA (n-C16:0CoA) in the cytoplasm. hexadecanoyl-ACP[acyl-carrier-protein] transferase (EC 2.3.1.180), encoded by 537972.5.peg.1090.
- CoA + Octadecanoyl-ACP (n-C18:0ACP) <-> acyl carrier protein + Stearoyl-CoA (n-C18:0CoA) in the cytoplasm. stearyl-ACP[acyl-carrier-protein] transferase (EC 2.3.1.180), encoded by 537972.5.peg.1090.
- CoA + Myristoyl-ACP (n-C14:0ACP) <-> acyl carrier protein + Tetradecanoyl-CoA (n-C14:0CoA) in the cytoplasm. tetradecanoyl-ACP[acyl-carrier-protein] transferase (EC 2.3.1.180), encoded by 537972.5.peg.1090.
- 1-tetradecanoyl-sn-glycerol 3-phosphate + Tetradecanoyl-CoA (n-C14:0CoA) -> CoA + 1,2-ditetradecanoyl-sn-glycerol 3-phosphate in the cytoplasm. myristoyl-1-acylglycerol-3-phosphate O-acyltransferase (EC 2.3.1.51), encoded by 537972.5.peg.585.
- CTP + H+ + 1,2-ditetradecanoyl-sn-glycerol 3-phosphate -> CDP-1,2-ditetradecanoylglycerol + Diphosphate in the cytoplasm. CDP-diacylglycerol synthetase (n-C14:0) (EC 2.7.7.41), encoded by 537972.5.peg.1068.
- CDP-1,2-ditetradecanoylglycerol + Glycerol 3-phosphate -> CMP + H+ + Phosphatidylglycerophosphate (ditetradecanoyl, n-C14:0) in the cytoplasm. Phosphatidylglycerol synthase (n-C14:0) (EC 2.7.8.5), encoded by 537972.5.peg.1353.
- H2O + Phosphatidylglycerophosphate (ditetradecanoyl, n-C14:0) -> Phosphatidylglycerol (ditetradecanoyl, n-C14:0) + phosphate in the cytoplasm. phosphatidylglycerol phosphate phosphatase (n-C14:0) (EC 3.1.3.27), encoded by 537972.5.peg.493.
- H2O + Phosphatidylglycerol (ditetradecanoyl, n-C14:0) -> 2-Acyl-sn-glycero-3-phosphoglycerol (n-C14:0) + H+ + tetradecanoate (n-C14:0) in the cytoplasm. Phospholipase A1 (phosphatidylglycerol, n-C14:0) (EC 3.1.1.32), encoded by 537972.5.peg.564.
- H2O + Phosphatidylglycerol (ditetradecanoyl, n-C14:0) -> 1-Acyl-sn-glycero-3-phosphoglycerol (n-C14:0) + H+ + tetradecanoate (n-C14:0) in the cytoplasm. Phospholipase A2 (phosphatidylglycerol, n-C14:0) (EC 3.1.1.4), encoded by 537972.5.peg.564.
- CDP-1,2-ditetradecanoylglycerol + L-serine -> CMP + H+ + phosphatidylserine (ditetradecanoyl, n-C14:0) in the cytoplasm. Phosphatidylserine syntase (n-C14:0) (EC 2.7.8.8), encoded by 537972.5.peg.635.
- H+ + phosphatidylserine (ditetradecanoyl, n-C14:0) -> CO2 + phosphatidylethanolamine (ditetradecanoyl, n-C14:0) in the cytoplasm. Phosphatidylserine decarboxylase (n-C14:0) (EC 4.1.1.65), encoded by 537972.5.peg.1379.
- H2O + phosphatidylethanolamine (ditetradecanoyl, n-C14:0) -> 2-Acyl-sn-glycero-3-phosphoethanolamine (n-C14:0) + H+ + tetradecanoate (n-C14:0) in the cytoplasm. Phospholipase A1 (phosphatidylethanolamine, n-C14:0) (EC 3.1.1.32), encoded by 537972.5.peg.564.
- H2O + phosphatidylethanolamine (ditetradecanoyl, n-C14:0) -> 1-Acyl-sn-glycero-3-phosphoethanolamine (n-C14:0) + H+ + tetradecanoate (n-C14:0) in the cytoplasm. Phospholipase A2 (phosphatidylethanolamine, n-C14:0) (EC 3.1.1.4), encoded by 537972.5.peg.564.
- H2O + 1,2-ditetradecanoyl-sn-glycerol 3-phosphate -> 2-tetradecanoyl-sn-glycerol 3-phosphate + tetradecanoate (n-C14:0) in the cytoplasm. Phospholipase A1 (phosphatidate, n-C14:0) (EC 3.1.1.32), encoded by 537972.5.peg.564.
- H2O + 1,2-ditetradecanoyl-sn-glycerol 3-phosphate -> 1-tetradecanoyl-sn-glycerol 3-phosphate + H+ + tetradecanoate (n-C14:0) in the cytoplasm. Phospholipase A2 (phosphatidate, n-C14:0) (EC 3.1.1.4), encoded by 537972.5.peg.564.
- 1-tetradecanoyl-sn-glycerol 3-phosphate + Myristoyl-ACP (n-C14:0ACP) -> acyl carrier protein + 1,2-ditetradecanoyl-sn-glycerol 3-phosphate in the cytoplasm. 1-tetradecanoyl-sn-glycerol 3-phosphate O-acyltransferase (n-C14:0) (EC 2.3.1.51), encoded by 537972.5.peg.585.
- 1-octadecanoyl-sn-glycerol 3-phosphate + Stearoyl-CoA (n-C18:0CoA) -> CoA + 1,2-dioctadecanoyl-sn-glycerol 3-phosphate in the cytoplasm. stearoyl-1-acylglycerol-3-phosphate O-acyltransferase (EC 2.3.1.51), encoded by 537972.5.peg.585.
- CTP + H+ + 1,2-dioctadecanoyl-sn-glycerol 3-phosphate -> CDP-1,2-dioctadecanoylglycerol + Diphosphate in the cytoplasm. CDP-diacylglycerol synthetase (n-C18:0) (EC 2.7.7.41), encoded by 537972.5.peg.1068.
- CDP-1,2-dioctadecanoylglycerol + Glycerol 3-phosphate -> CMP + H+ + Phosphatidylglycerophosphate (dioctadecanoyl, n-C18:0) in the cytoplasm. Phosphatidylglycerol synthase (n-C18:0) (EC 2.7.8.5), encoded by 537972.5.peg.1353.
- H2O + Phosphatidylglycerophosphate (dioctadecanoyl, n-C18:0) -> Phosphatidylglycerol (dioctadecanoyl, n-C18:0) + phosphate in the cytoplasm. phosphatidylglycerol phosphate phosphatase (n-C18:0) (EC 3.1.3.27), encoded by 537972.5.peg.493.
- H2O + Phosphatidylglycerol (dioctadecanoyl, n-C18:0) -> 2-Acyl-sn-glycero-3-phosphoglycerol (n-C18:0) + H+ + octadecanoate (n-C18:0) in the cytoplasm. Phospholipase A1 (phosphatidylglycerol, n-C18:0) (EC 3.1.1.32), encoded by 537972.5.peg.564.
- 2-Acyl-sn-glycero-3-phosphoethanolamine (n-C18:0) + H+ + octadecanoate (n-C18:0) -> H2O + phosphatidylethanolamine (dioctadecanoyl, n-C18:0) in the cytoplasm. Phospholipase A1 (phosphatidylethanolamine, n-C18:0), reversed (EC 3.1.1.32), encoded by 537972.5.peg.564.
- H2O + phosphatidylethanolamine (dioctadecanoyl, n-C18:0) -> 1-Acyl-sn-glycero-3-phosphoethanolamine (n-C18:0) + H+ + octadecanoate (n-C18:0) in the cytoplasm. Phospholipase A2 (phosphatidylethanolamine, n-C18:0) (EC 3.1.1.4), encoded by 537972.5.peg.564.
- H2O + Phosphatidylglycerol (dioctadecanoyl, n-C18:0) -> 1-Acyl-sn-glycero-3-phosphoglycerol (n-C18:0) + H+ + octadecanoate (n-C18:0) in the cytoplasm. Phospholipase A2 (phosphatidylglycerol, n-C18:0) (EC 3.1.1.4), encoded by 537972.5.peg.564.
- CDP-1,2-dioctadecanoylglycerol + L-serine -> CMP + H+ + phosphatidylserine (dioctadecanoyl, n-C18:0) in the cytoplasm. Phosphatidylserine syntase (n-C18:0) (EC 2.7.8.8), encoded by 537972.5.peg.635.
- H+ + phosphatidylserine (dioctadecanoyl, n-C18:0) -> CO2 + phosphatidylethanolamine (dioctadecanoyl, n-C18:0) in the cytoplasm. Phosphatidylserine decarboxylase (n-C18:0) (EC 4.1.1.65), encoded by 537972.5.peg.1379.
- H2O + 1,2-dioctadecanoyl-sn-glycerol 3-phosphate -> 2-octadecanoyl-sn-glycerol 3-phosphate + octadecanoate (n-C18:0) in the cytoplasm. Phospholipase A1 (phosphatidate, n-C18:0) (EC 3.1.1.32), encoded by 537972.5.peg.564.
- H2O + 1,2-dioctadecanoyl-sn-glycerol 3-phosphate -> 1-octadecanoyl-sn-glycerol 3-phosphate + H+ + octadecanoate (n-C18:0) in the cytoplasm. Phospholipase A2 (phosphatidate, n-C18:0) (EC 3.1.1.4), encoded by 537972.5.peg.564.
- 1-octadecanoyl-sn-glycerol 3-phosphate + Octadecanoyl-ACP (n-C18:0ACP) -> acyl carrier protein + 1,2-dioctadecanoyl-sn-glycerol 3-phosphate in the cytoplasm. 1-octadecanoyl-sn-glycerol 3-phosphate O-acyltransferase (n-C18:0) (EC 2.3.1.51), encoded by 537972.5.peg.585.
- 1-hexadecanoyl-sn-glycerol 3-phosphate + Palmitoyl-CoA (n-C16:0CoA) -> CoA + 1,2-dihexadecanoyl-sn-glycerol 3-phosphate in the cytoplasm. palmitoyl-1-acylglycerol-3-phosphate O-acyltransferase (EC 2.3.1.51), encoded by 537972.5.peg.585.
- CTP + H+ + 1,2-dihexadecanoyl-sn-glycerol 3-phosphate -> CDP-1,2-dihexadecanoylglycerol + Diphosphate in the cytoplasm. CDP-diacylglycerol synthetase (n-C16:0) (EC 2.7.7.41), encoded by 537972.5.peg.1068.
- CDP-1,2-dihexadecanoylglycerol + Glycerol 3-phosphate -> CMP + H+ + Phosphatidylglycerophosphate (dihexadecanoyl, n-C16:0) in the cytoplasm. Phosphatidylglycerol synthase (n-C16:0) (EC 2.7.8.5), encoded by 537972.5.peg.1353.
- H2O + Phosphatidylglycerophosphate (dihexadecanoyl, n-C16:0) -> Phosphatidylglycerol (dihexadecanoyl, n-C16:0) + phosphate in the cytoplasm. phosphatidylglycerol phosphate phosphatase (n-C16:0) (EC 3.1.3.27), encoded by 537972.5.peg.493.
- H2O + Phosphatidylglycerol (dihexadecanoyl, n-C16:0) -> 2-Acyl-sn-glycero-3-phosphoglycerol (n-C16:0) + H+ + Hexadecanoate (n-C16:0) in the cytoplasm. Phospholipase A1 (phosphatidylglycerol, n-C16:0) (EC 3.1.1.32), encoded by 537972.5.peg.564.
- H2O + Phosphatidylglycerol (dihexadecanoyl, n-C16:0) -> 1-Acyl-sn-glycero-3-phosphoglycerol (n-C16:0) + H+ + Hexadecanoate (n-C16:0) in the cytoplasm. Phospholipase A2 (phosphatidylglycerol, n-C16:0) (EC 3.1.1.4), encoded by 537972.5.peg.564.
- CDP-1,2-dihexadecanoylglycerol + L-serine -> CMP + H+ + phosphatidylserine (dihexadecanoyl, n-C16:0) in the cytoplasm. Phosphatidylserine syntase (n-C16:0) (EC 2.7.8.8), encoded by 537972.5.peg.635.
- H+ + phosphatidylserine (dihexadecanoyl, n-C16:0) -> CO2 + phosphatidylethanolamine (dihexadecanoyl, n-C16:0) in the cytoplasm. Phosphatidylserine decarboxylase (n-C16:0) (EC 4.1.1.65), encoded by 537972.5.peg.1379.
- H2O + phosphatidylethanolamine (dihexadecanoyl, n-C16:0) -> 2-Acyl-sn-glycero-3-phosphoethanolamine (n-C16:0) + H+ + Hexadecanoate (n-C16:0) in the cytoplasm. Phospholipase A1 (phosphatidylethanolamine, n-C16:0) (EC 3.1.1.32), encoded by 537972.5.peg.564.
- H2O + phosphatidylethanolamine (dihexadecanoyl, n-C16:0) -> 1-Acyl-sn-glycero-3-phosphoethanolamine (n-C16:0) + H+ + Hexadecanoate (n-C16:0) in the cytoplasm. Phospholipase A2 (phosphatidylethanolamine, n-C16:0) (EC 3.1.1.4), encoded by 537972.5.peg.564.
- H2O + 1,2-dihexadecanoyl-sn-glycerol 3-phosphate -> 2-hexadecanoyl-sn-glycerol 3-phosphate + Hexadecanoate (n-C16:0) in the cytoplasm. Phospholipase A1 (phosphatidate, n-C16:0) (EC 3.1.1.32), encoded by 537972.5.peg.564.
- H2O + 1,2-dihexadecanoyl-sn-glycerol 3-phosphate -> 1-hexadecanoyl-sn-glycerol 3-phosphate + H+ + Hexadecanoate (n-C16:0) in the cytoplasm. Phospholipase A2 (phosphatidate, n-C16:0) (EC 3.1.1.4), encoded by 537972.5.peg.564.
- 1-hexadecanoyl-sn-glycerol 3-phosphate + Palmitoyl-ACP (n-C16:0ACP) -> acyl carrier protein + 1,2-dihexadecanoyl-sn-glycerol 3-phosphate in the cytoplasm. 1-hexadecanoyl-sn-glycerol 3-phosphate O-acyltransferase (n-C16:0) (EC 2.3.1.51), encoded by 537972.5.peg.585.
- 1-isotetradecanoyl-sn-glycerol 3-phosphate (12-methyl-tridecanoyl, iso-C14) + fa1coa,Iso-C14:0 CoA Isotetradecanoyl-CoA -> CoA + H+ + 1,2-diisotetradecanoyl-sn-glycerol 3-phosphate (12-methyl-tridecanoyl, iso-C14) in the cytoplasm. isotetradecanoyl-1-acylglycerol-3-phosphate O-acyltransferase (EC 2.3.1.51), encoded by 537972.5.peg.585.
- CTP + H+ + 1,2-diisotetradecanoyl-sn-glycerol 3-phosphate (12-methyl-tridecanoyl, iso-C14) -> CDP-1,2-diisotetradecanoylglycerol (12-methyl-tridecanoyl, iso-C14) + Diphosphate in the cytoplasm. isotetradecanoyl-phosphatidate cytidylyltransferase (EC 2.7.7.41), encoded by 537972.5.peg.1068.
- CDP-1,2-diisotetradecanoylglycerol (12-methyl-tridecanoyl, iso-C14) + Glycerol 3-phosphate -> CMP + H+ + Phosphatidylglycerophosphate (12-methyltridecanoyl, iso-C14) in the cytoplasm. isotetradecanoyl-CDPdiacylglycerolsn-glycerol-3-phosphate 3-phosphatidyltransferase (EC 2.7.8.5), encoded by 537972.5.peg.1353.
- H2O + Phosphatidylglycerophosphate (12-methyltridecanoyl, iso-C14) -> Phosphatidylglycerol (12-methyltridecanoyl, iso-C14) + phosphate in the cytoplasm. isotetradecanoyl-Phosphatidylglycerophosphate phosphohydrolase (EC 3.1.3.27), encoded by 537972.5.peg.493.
- CDP-1,2-diisotetradecanoylglycerol (12-methyl-tridecanoyl, iso-C14) + L-serine -> CMP + H+ + Phosphatidylserine (12-methyl-tridecanoyl, iso-C14) in the cytoplasm. isotetradecanoyl-CDPdiacylglycerol-serine O-phosphatidyltransferase (EC 2.7.8.8), encoded by 537972.5.peg.635.
- H+ + Phosphatidylserine (12-methyl-tridecanoyl, iso-C14) -> CO2 + Phosphatidylethanolamine (12-methyl-tridecanoyl, iso-C14) in the cytoplasm. isotetradecanoyl-phosphatidylserine decarboxylase (EC 4.1.1.65), encoded by 537972.5.peg.1379.
- Glycerol 3-phosphate + H+ + fa1coa,Iso-C14:0 CoA Isotetradecanoyl-CoA -> 1-isotetradecanoyl-sn-glycerol 3-phosphate (12-methyl-tridecanoyl, iso-C14) + CoA in the cytoplasm. isotetradecanoyl-glycerol-3-phosphate O-acyltransferase (EC 2.3.1.15), encoded by 537972.5.peg.608 and 537972.5.peg.739.
- 1-isopentadecanoyl-sn-glycerol 3-phosphate (13-methyl-tetradecanoyl, iso-C15) + fa3coa,Iso-C15:0 CoA Isopentadecanoyl-CoA -> CoA + H+ + 1,2-diisopentadecanoyl-sn-glycerol 3-phosphate (13-methyl-tetradecanoyl, iso-C15) in the cytoplasm. isopentadecanoyl-1-acylglycerol-3-phosphate O-acyltransferase (EC 2.3.1.51), encoded by 537972.5.peg.585.
- CTP + H+ + 1,2-diisopentadecanoyl-sn-glycerol 3-phosphate (13-methyl-tetradecanoyl, iso-C15) -> CDP-1,2-diisopentadecanoylglycerol (13-methyl-tetradecanoyl, iso-C15) + Diphosphate in the cytoplasm. isopentadecanoyl-phosphatidate cytidylyltransferase (EC 2.7.7.41), encoded by 537972.5.peg.1068.
- CDP-1,2-diisopentadecanoylglycerol (13-methyl-tetradecanoyl, iso-C15) + Glycerol 3-phosphate -> CMP + H+ + Phosphatidylglycerophosphate (13-methyltetradecanoyl, iso-C15) in the cytoplasm. isopentadecanoyl-CDPdiacylglycerolsn-glycerol-3-phosphate 3-phosphatidyltransferase (EC 2.7.8.5), encoded by 537972.5.peg.1353.
- H2O + Phosphatidylglycerophosphate (13-methyltetradecanoyl, iso-C15) -> Phosphatidylglycerol (13-methyltetradecanoyl, iso-C15) + phosphate in the cytoplasm. isopentadecanoyl-Phosphatidylglycerophosphate phosphohydrolase (EC 3.1.3.27), encoded by 537972.5.peg.493.
- CDP-1,2-diisopentadecanoylglycerol (13-methyl-tetradecanoyl, iso-C15) + L-serine -> CMP + H+ + Phosphatidylserine (13-methyl-tetradecanoyl, iso-C15) in the cytoplasm. isopentadecanoyl-CDPdiacylglycerol-serine O-phosphatidyltransferase (EC 2.7.8.8), encoded by 537972.5.peg.635.
- H+ + Phosphatidylserine (13-methyl-tetradecanoyl, iso-C15) -> CO2 + Phosphatidylethanolamine (13-methyl-tetradecanoyl, iso-C15) in the cytoplasm. isopentadecanoyl-phosphatidylserine decarboxylase (EC 4.1.1.65), encoded by 537972.5.peg.1379.
- Glycerol 3-phosphate + H+ + fa3coa,Iso-C15:0 CoA Isopentadecanoyl-CoA -> 1-isopentadecanoyl-sn-glycerol 3-phosphate (13-methyl-tetradecanoyl, iso-C15) + CoA in the cytoplasm. isopentadecanoyl-glycerol-3-phosphate O-acyltransferase (EC 2.3.1.15), encoded by 537972.5.peg.608 and 537972.5.peg.739.
- 1-isoheptadecanoyl-sn-glycerol 3-phosphate (15-methyl-hexadecanoyl, iso-C17) + fa11coa, Iso-C17:0 CoA Isoheptadecanoyl-CoA -> CoA + 1,2-diisoheptadecanoyl-sn-glycerol 3-phosphate (15-methyl-hexadecanoyl, iso-C17) in the cytoplasm. isoheptadecanoyl-1-acylglycerol-3-phosphate O-acyltransferase (EC 2.3.1.51), encoded by 537972.5.peg.585.
- CTP + H+ + 1,2-diisoheptadecanoyl-sn-glycerol 3-phosphate (15-methyl-hexadecanoyl, iso-C17) -> CDP-1,2-diisoheptadecanoylglycerol (15-methyl-hexadecanoyl, iso-C17) + Diphosphate in the cytoplasm. isoheptadecanoyl-phosphatidate cytidylyltransferase (EC 2.7.7.41), encoded by 537972.5.peg.1068.
- CDP-1,2-diisoheptadecanoylglycerol (15-methyl-hexadecanoyl, iso-C17) + Glycerol 3-phosphate -> CMP + H+ + Phosphatidylglycerophosphate (15-methyl-hexadecanoyl, iso-C17) in the cytoplasm. isoheptadecanoyl-CDPdiacylglycerolsn-glycerol-3-phosphate 3-phosphatidyltransferase (EC 2.7.8.5), encoded by 537972.5.peg.1353.
- H2O + Phosphatidylglycerophosphate (15-methyl-hexadecanoyl, iso-C17) -> Phosphatidylglycerol (15-methyl-hexadecanoyl, iso-C17) + phosphate in the cytoplasm. isoheptadecanoyl-Phosphatidylglycerophosphate phosphohydrolase (EC 3.1.3.27), encoded by 537972.5.peg.493.
- CDP-1,2-diisoheptadecanoylglycerol (15-methyl-hexadecanoyl, iso-C17) + L-serine -> CMP + H+ + Phosphatidylserine (15-methyl-hexadecanoyl, iso-C17) in the cytoplasm. isoheptadecanoyl-CDPdiacylglycerol-serine O-phosphatidyltransferase (EC 2.7.8.8), encoded by 537972.5.peg.635.
- H+ + Phosphatidylserine (15-methyl-hexadecanoyl, iso-C17) -> CO2 + Phosphatidylethanolamine (15-methyl-hexadecanoyl, iso-C17) in the cytoplasm. isoheptadecanoyl-phosphatidylserine decarboxylase (EC 4.1.1.65), encoded by 537972.5.peg.1379.
- Glycerol 3-phosphate + fa11coa, Iso-C17:0 CoA Isoheptadecanoyl-CoA -> 1-isoheptadecanoyl-sn-glycerol 3-phosphate (15-methyl-hexadecanoyl, iso-C17) + CoA in the cytoplasm. isoheptadecanoyl-glycerol-3-phosphate O-acyltransferase (EC 2.3.1.15), encoded by 537972.5.peg.608 and 537972.5.peg.739.
- 1-isohexadecanoyl-sn-glycerol 3-phosphate (14-methyl-pentadecanoyl, iso-C16) + fa6coa,Iso-C16:0 CoA Isohexadecanoyl-CoA -> CoA + H+ + 1,2-diisohexadecanoyl-sn-glycerol 3-phosphate (14-methyl-pentadecanoyl, iso-C16) in the cytoplasm. isohexadecanoyl-1-acylglycerol-3-phosphate O-acyltransferase (EC 2.3.1.51), encoded by 537972.5.peg.585.
- CTP + H+ + 1,2-diisohexadecanoyl-sn-glycerol 3-phosphate (14-methyl-pentadecanoyl, iso-C16) -> CDP-1,2-diisohexadecanoylglycerol (14-methyl-pentadecanoyl, iso-C16) + Diphosphate in the cytoplasm. isohexadecanoyl-phosphatidate cytidylyltransferase (EC 2.7.7.41), encoded by 537972.5.peg.1068.
- CDP-1,2-diisohexadecanoylglycerol (14-methyl-pentadecanoyl, iso-C16) + Glycerol 3-phosphate -> CMP + H+ + Phosphatidylglycerophosphate (14-methylpentadecanoyl, iso-C16) in the cytoplasm. isohexadecanoyl-CDPdiacylglycerolsn-glycerol-3-phosphate 3-phosphatidyltransferase (EC 2.7.8.5), encoded by 537972.5.peg.1353.
- H2O + Phosphatidylglycerophosphate (14-methylpentadecanoyl, iso-C16) -> Phosphatidylglycerol (14-methylpentadecanoyl, iso-C16) + phosphate in the cytoplasm. isohexadecanoyl-Phosphatidylglycerophosphate phosphohydrolase (EC 3.1.3.27), encoded by 537972.5.peg.493.
- CDP-1,2-diisohexadecanoylglycerol (14-methyl-pentadecanoyl, iso-C16) + L-serine -> CMP + H+ + Phosphatidylserine (14-methyl-pentadecanoyl, iso-C16) in the cytoplasm. isohexadecanoyl-CDPdiacylglycerol-serine O-phosphatidyltransferase (EC 2.7.8.8), encoded by 537972.5.peg.635.
- H+ + Phosphatidylserine (14-methyl-pentadecanoyl, iso-C16) -> CO2 + Phosphatidylethanolamine (14-methyl-pentadecanoyl, iso-C16) in the cytoplasm. isohexadecanoyl-phosphatidylserine decarboxylase (EC 4.1.1.65), encoded by 537972.5.peg.1379.
- Glycerol 3-phosphate + H+ + fa6coa,Iso-C16:0 CoA Isohexadecanoyl-CoA -> 1-isohexadecanoyl-sn-glycerol 3-phosphate (14-methyl-pentadecanoyl, iso-C16) + CoA in the cytoplasm. isohexadecanoyl-glycerol-3-phosphate O-acyltransferase (EC 2.3.1.15), encoded by 537972.5.peg.608 and 537972.5.peg.739.
- 1-anteisopentadecanoyl-sn-glycerol 3-phosphate (12-methyl-tetradecanoyl, anteiso-C15) + fa4coa,Anteiso-C15:0 CoA Anteisopentadecanoyl-CoA -> CoA + H+ + 1,2-dianteisopentadecanoyl-sn-glycerol 3-phosphate (12-methyl-tetradecanoyl, anteiso-C15) in the cytoplasm. anteisopentadecanoyl-1-acylglycerol-3-phosphate O-acyltransferase (EC 2.3.1.51), encoded by 537972.5.peg.585.
- CTP + H+ + 1,2-dianteisopentadecanoyl-sn-glycerol 3-phosphate (12-methyl-tetradecanoyl, anteiso-C15) -> CDP-1,2-dianteisopentadecanoylglycerol (12-methyl-tetradecanoyl, anteiso-C15) + Diphosphate in the cytoplasm. anteisopentadecanoyl-phosphatidate cytidylyltransferase (EC 2.7.7.41), encoded by 537972.5.peg.1068.